Teichoic acid biosynthesis - Candidatus Desulfofervidus auxilii
KEGG pathway daw00552
Organism: Candidatus Desulfofervidus auxilii (Prokaryotes > Bacteria > Thermodesulfobacteriota > Desulfofervidus)
Genes are placed on KEGG's reference pathway by orthology. The organism may not use every step.
Only part of this genome's gene assignments is listed here.
Class: Metabolism > Glycan biosynthesis and metabolism

Reactions:
* di-trans,poly-cis-Undecaprenyl diphosphate => di-trans,poly-cis-Undecaprenyl phosphate. di-trans,poly-cis-Undecaprenyl diphosphate + H2O <=> di-trans,poly-cis-Undecaprenyl phosphate + Orthophosphate (R05627, EC 3.6.1.27). Catalysed by undecaprenyl-diphosphatase: HS1_002085.
